# Carbon fixation pathways in prokaryotes - Cytobacillus gottheilii
KEGG pathway cgot00720
Organism: Cytobacillus gottheilii (Prokaryotes > Bacteria > Bacilli > Cytobacillus)
Genes are placed on KEGG's reference pathway by orthology. The organism may not use every step.
Only part of this genome's gene assignments is listed here.
Class: Metabolism > Energy metabolism

Carbon fixation is an important pathway for autotrophs living in various environments. Plants and cyanobacteria fix CO2 as organic compounds using solar energy mainly by the reductive pentose phosphate cycle (also called Calvin cycle, Calvin-Benson cycle, or Calvin-Benson-Bassham cycle). There are, at least, five additional carbon fixation pathways known to exist in autotrophic bacteria and archaea, which differ in reducing compounds, energy source, and oxygen sensitivity of enzymes. (i) The reductive citric acid cycle (Arnon-Buchanan cycle) is found in microaerophiles and anaerobes, such as green sulfur bacteria. In one complete turn of this cycle, four molecules of CO2 are fixed by the enzymes that are sensitive to oxygen, resulting in the production of one molecule of oxaloacetate, which is itself an intermediate of the cycle. (ii) The reductive acetyl-CoA pathway (Wood-Ljungdahl pathway) is found in strictly anaerobic bacteria and archaea (Proteobacteria, Planctomycetes, Spirochaetes, and Euryarchaeota), some of which are methane-forming. A bifunctional enzyme, carbon monoxide dehydrogenase/acetyl-CoA synthase, catalyzes the reactions from CO2 to CO and from CO2 to a methyl group, and then to generate acetyl-CoA. (iii) The 3-hydroxypropionate bicycle is found in some green non-sulphur bacteria of the family Chloroflexaceae. In one complete turn of this bicycle, three molecules of bicarbonate are converted into one molecule of pyruvate. In addition, this bicycle provides the secondary benefit of useful intermediates for biosynthesis: acetyl-CoA, glyoxylate, and succinyl-CoA. (iv) The hydroxypropionate-hydroxybutyrate cycle is found in aerobic Crenarchaeota, Acidianus, Metallosphaera, and Sulfolobales. Some of the intermediates and the carboxylation reactions are the same as in the 3-hydroxypropionate bicycle. One complete turn of this cycle generates two molecules of acetyl-CoA, one of which is reutilized in the the cycle and the other is removed for cell material biosynthesis. (v) The dicarboxylate-hydroxybutyrate cycle was named after its intermediates: succinate (a kind of dicarboxylate) and hydroxybutyrate. This cycle has been found only in Ignicoccus hospitals, a strictly anaerobic hyperthermophilic archaea. Recent genome study suggests that this cycle may exist in Desulfurococcales (to which Ignicoccus belongs) and Thermoproteales (a taxon close to the origin of archaea). The first half of the cycle, from acetyl-CoA to succinate-CoA, corresponds to the reductive citric acid cycle and the latter half of the cycle, from succinate-CoA to two molecules of acetyl-CoA, corresponds to the hydroxypropionate-hydroxybutyrate cycle.

## Phosphate acetyltransferase-acetate kinase pathway, acetyl-CoA => acetate (module M00579, complete in this genome)
1. Acetyl-CoA <=> Acetyl phosphate. Acetyl-CoA + Orthophosphate <=> CoA + Acetyl phosphate (R00230, EC 2.3.1.8). Catalysed by phosphate acetyltransferase: pta (J1899_21185).
2. Acetyl phosphate <=> Acetate. ATP + Acetate <=> ADP + Acetyl phosphate (R00315, EC 2.7.2.1). Catalysed by acetate kinase: J1899_16920.

## Reductive citrate cycle (Arnon-Buchanan cycle) (module M00173, partly present)
1. Acetyl-CoA => Pyruvate. 2 Reduced ferredoxin + Acetyl-CoA + CO2 + 2 H+ <=> 2 Oxidized ferredoxin + Pyruvate + CoA (R01196, EC 1.2.7.11). Catalysed by 2-oxoglutarate/2-oxoacid ferredoxin oxidoreductase subunit alpha: J1899_10080; 2-oxoglutarate/2-oxoacid ferredoxin oxidoreductase subunit beta: J1899_10085.
2. Pyruvate => Phosphoenolpyruvate. Reaction R00199 or R00206.
3. Phosphoenolpyruvate => Oxaloacetate. Reaction R00345.
  Alternative to steps 2-3: Pyruvate => Oxaloacetate. ATP + Pyruvate + HCO3- <=> ADP + Orthophosphate + Oxaloacetate (R00344, EC 6.4.1.1). Catalysed by pyruvate carboxylase: pyc (J1899_08950).
4. Oxaloacetate => (S)-Malate. (S)-Malate + NAD+ <=> Oxaloacetate + NADH + H+ (R00342, EC 1.1.1.37). Catalysed by malate dehydrogenase: mdh (J1899_16780).
5. (S)-Malate <=> Fumarate. (S)-Malate <=> Fumarate + H2O (R01082, EC 4.2.1.2). Catalysed by fumarate hydratase, class I: J1899_04315; fumarate hydratase, class II: fumC (J1899_06805).
6. Fumarate <=> Succinate. Quinone + Succinate <=> Hydroquinone + Fumarate (R02164, EC 1.3.5.1). Catalysed by succinate dehydrogenase flavoprotein subunit: sdhA (J1899_16500); succinate dehydrogenase iron-sulfur subunit: sdhB (J1899_16495).
7. Succinate => Succinyl-CoA. ATP + Succinate + CoA <=> ADP + Orthophosphate + Succinyl-CoA (R00405, EC 6.2.1.5). Catalysed by succinyl-CoA synthetase alpha subunit: sucD (J1899_09600), sucD (J1899_11685); succinyl-CoA synthetase beta subunit: sucC (J1899_09595), sucC (J1899_11690).
8. Succinyl-CoA => 2-Oxoglutarate. 2 Reduced ferredoxin + Succinyl-CoA + CO2 + 2 H+ <=> 2 Oxidized ferredoxin + 2-Oxoglutarate + CoA (R01197, EC 1.2.7.11, 1.2.7.3). Catalysed by 2-oxoglutarate/2-oxoacid ferredoxin oxidoreductase subunit alpha: J1899_10080; 2-oxoglutarate/2-oxoacid ferredoxin oxidoreductase subunit beta: J1899_10085.
9. 2-Oxoglutarate => Isocitrate. Isocitrate + NADP+ <=> 2-Oxoglutarate + CO2 + NADPH + H+ (R00267, EC 1.1.1.42). Catalysed by isocitrate dehydrogenase: icd (J1899_16785).
10. Isocitrate => cis-Aconitate. Isocitrate <=> cis-Aconitate + H2O (R01900, EC 4.2.1.3). Catalysed by aconitate hydratase: acnA (J1899_11525).
11. cis-Aconitate => Citrate. Citrate <=> cis-Aconitate + H2O (R01325, EC 4.2.1.3). Catalysed by aconitate hydratase: acnA.
12. Citrate => (3S)-Citryl-CoA. Reaction R01322.
13. (3S)-Citryl-CoA => Oxaloacetate + Acetyl-CoA. Reaction R00354.

## Further reactions
  Acetyl-CoA => Malonyl-CoA. ATP + Acetyl-CoA + HCO3- <=> ADP + Orthophosphate + Malonyl-CoA (R00742, EC 6.4.1.2). Catalysed by acetyl-CoA carboxylase, biotin carboxylase subunit: J1899_09095, accC (J1899_14870); acetyl-CoA carboxylase carboxyl transferase subunit alpha: accA (J1899_16820); acetyl-CoA carboxylase carboxyl transferase subunit beta: J1899_16825; acetyl-CoA carboxylase biotin carboxyl carrier protein: J1899_09100.
  (S)-Methylmalonyl-CoA => (R)-Methylmalonyl-CoA. (R)-Methylmalonyl-CoA <=> (S)-Methylmalonyl-CoA (R02765, EC 5.1.99.1). Catalysed by methylmalonyl-CoA/ethylmalonyl-CoA epimerase: mce (J1899_14715).
  Acetoacetyl-CoA => Acetyl-CoA. 2 Acetyl-CoA <=> CoA + Acetoacetyl-CoA (R00238, EC 2.3.1.9). Catalysed by acetyl-CoA C-acetyltransferase: J1899_06560, J1899_21095.
  Formate + Tetrahydrofolate => 10-Formyltetrahydrofolate. Tetrahydrofolate + Formate + ATP <=> ADP + Orthophosphate + 10-Formyltetrahydrofolate (R00943, EC 6.3.4.3). Catalysed by formate--tetrahydrofolate ligase: J1899_13710.
  10-Formyltetrahydrofolate => 5,10-Methenyltetrahydrofolate. 5,10-Methenyltetrahydrofolate + H2O <=> 10-Formyltetrahydrofolate + H+ (R01655, EC 3.5.4.9). Catalysed by methylenetetrahydrofolate dehydrogenase (NADP+) / methenyltetrahydrofolate cyclohydrolase: J1899_13245.
  5,10-Methenyltetrahydrofolate => 5,10-Methylenetetrahydrofolate. 5,10-Methylenetetrahydrofolate + NADP+ <=> 5,10-Methenyltetrahydrofolate + NADPH (R01220, EC 1.5.1.5). Catalysed by methylenetetrahydrofolate dehydrogenase (NADP+) / methenyltetrahydrofolate cyclohydrolase: J1899_13245.
  Acetate => Acetyl-CoA. ATP + Acetate + CoA <=> AMP + Diphosphate + Acetyl-CoA (R00235, EC 6.2.1.1). Catalysed by acetyl-CoA synthetase: J1899_16970, acsA (J1899_17095).

## Modules complete in this genome
  Phosphate acetyltransferase-acetate kinase pathway, acetyl-CoA => acetate (M00579)
